EMBL GEMs Geodermatophilus saharensis DSM 45423: Fatty Acid Degradation
Organism: Geodermatophilus saharensis DSM 45423
3 reactions and 7 genes.
The model file names no subsystems; reactions are grouped by the subsystem or pathway that their identifiers have in BiGG, VMH, KEGG or MetaCyc, so a group may be only a fragment of its pathway.

- Crotonoyl-CoA + H+ + Nicotinamide adenine dinucleotide - reduced → Butanoyl-CoA + Nicotinamide adenine dinucleotide in the cytosol. Acyl-CoA dehydrogenase (butanoyl-CoA) (EC 1.3.99.2), encoded by WP_089402220.1 or WP_089403216.1 or WP_089405427.1.
- H+ + Trans-Hex-2-enoyl-CoA + Nicotinamide adenine dinucleotide - reduced → Hexanoyl-CoA (n-C6:0CoA) + Nicotinamide adenine dinucleotide in the cytosol. Acyl-CoA dehydrogenase (hexanoyl-CoA) (EC 1.3.1.44), encoded by WP_089402220.1 or WP_089405427.1.
- ATP + Coenzyme A + Tetradecanoate (n-C14:0) → AMP + Diphosphate + Tetradecanoyl-CoA (n-C14:0CoA) in the cytosol. Fatty acid  CoA ligase  tetradecanoate, encoded by WP_089401905.1 or WP_089403093.1 or WP_089403212.1 or WP_089403593.1.

Genes: WP_089402220.1, WP_089403216.1, WP_089405427.1, WP_089401905.1, WP_089403093.1, WP_089403212.1, WP_089403593.1